Glyoxylate and dicarboxylate metabolism - Staphylococcus schleiferi 2317-03
KEGG pathway sscz00630
Organism: Staphylococcus schleiferi 2317-03 (Prokaryotes > Bacteria > Bacilli > Staphylococcus)
The steps and any description are KEGG's general ones. This genome's genes are matched to them by orthology.
Class: Metabolism > Carbohydrate metabolism

Glyoxylate cycle (module M00012, partly present)
1) Acetyl-CoA + Oxaloacetate <=> Citrate. Citrate + CoA <=> Acetyl-CoA + H2O + Oxaloacetate (R00351, EC 2.3.3.5). Catalysed by 2-methylcitrate synthase: RN70_05540.
2) Citrate <=> cis-Aconitate. Citrate <=> cis-Aconitate + H2O (R01325, EC 4.2.1.3). Catalysed by aconitate hydratase A / 2-methylisocitrate dehydratase: RN70_07345.
3) cis-Aconitate <=> Isocitrate. Isocitrate <=> cis-Aconitate + H2O (R01900, EC 4.2.1.3). Catalysed by aconitate hydratase A / 2-methylisocitrate dehydratase: RN70_07345.
4) Isocitrate => Glyoxylate. Reaction R00479. No gene is listed for this step.
5) Acetyl-CoA + Glyoxylate => (S)-Malate. Reaction R00472 or R00473 then R10612. No gene is listed for this step.
6) (S)-Malate <=> Oxaloacetate. (S)-Malate + NAD+ <=> Oxaloacetate + NADH + H+ (R00342, EC 1.1.1.37). Catalysed by malate dehydrogenase: RN70_10535.

Further reactions
* Acetyl-CoA => Acetoacetyl-CoA. 2 Acetyl-CoA <=> CoA + Acetoacetyl-CoA (R00238, EC 2.3.1.9). Catalysed by acetyl-CoA C-acetyltransferase: RN70_11105.
* 2-Phosphoglycolate => Glycolate. 2-Phosphoglycolate + H2O <=> Glycolate + Orthophosphate (R01334, EC 3.1.3.18). Catalysed by phosphoglycolate phosphatase: RN70_11185.
* Hydrogen peroxide => Oxygen. 2 Hydrogen peroxide <=> Oxygen + 2 H2O (R00009, EC 1.11.1.6). Catalysed by catalase: RN70_00555, RN70_01275.
* Glycine => L-Serine. 5,10-Methylenetetrahydrofolate + Glycine + H2O <=> Tetrahydrofolate + L-Serine (R00945, EC 2.1.2.1). Catalysed by glycine hydroxymethyltransferase: RN70_03815.
* Hydroxypyruvate => D-Glycerate. D-Glycerate + NAD+ <=> Hydroxypyruvate + NADH + H+ (R01388, EC 1.1.1.26). Catalysed by glyoxylate reductase: RN70_09580.
* Glycine => Ammonia. Glycine + Tetrahydrofolate + NAD+ <=> 5,10-Methylenetetrahydrofolate + Ammonia + CO2 + NADH + H+ (R01221, EC 1.4.1.27). Catalysed by glycine cleavage system P protein (glycine dehydrogenase) subunit 1: RN70_06280; glycine cleavage system P protein (glycine dehydrogenase) subunit 2: RN70_06285; dihydrolipoyl dehydrogenase: RN70_06380, RN70_08725; glycine cleavage system T protein (aminomethyltransferase): RN70_06275; glycine cleavage system H protein: RN70_10030.
* Formate <=> CO2. Formate + NAD+ <=> H+ + CO2 + NADH (R00519, EC 1.17.1.9). Catalysed by formate dehydrogenase major subunit: RN70_02960.
* Glycolate <=> Glyoxylate. Glycolate + NAD+ <=> Glyoxylate + NADH + H+ (R00717, EC 1.1.1.26). Catalysed by glyoxylate reductase: RN70_09580.
* L-Glutamate => L-Glutamine. ATP + L-Glutamate + Ammonia <=> ADP + Orthophosphate + L-Glutamine (R00253, EC 6.3.1.2). Catalysed by glutamine synthetase: RN70_07680.
* D-Glycerate => 2-Phospho-D-glycerate. D-Glycerate + ATP <=> 2-Phospho-D-glycerate + ADP (R08572, EC 2.7.1.165). Catalysed by glycerate 2-kinase: RN70_02365, RN70_10310.
* Acetate => Acetyl-CoA. ATP + Acetate + CoA <=> AMP + Diphosphate + Acetyl-CoA (R00235, EC 6.2.1.1). Catalysed by acetyl-CoA synthetase: RN70_05355.
* N-Formylderivatives => Formate. Formamide + H2O <=> Formate + Ammonia (R00524, EC 3.5.1.49). Catalysed by formamidase: RN70_09475.

Modules complete in this genome
* Glycine cleavage system (M00621)
